Alpha-ribazole biosynthesis in Fervidobacterium nodosum Rt17-B1

Class: Nucleoside biosynthesis. Proteins placed by automatic annotation (unreviewed entries).

Sub-pathway: alpha-ribazole from 5,6-dimethylbenzimidazole
Step 1 of 2: nicotinate-nucleotide--dimethylbenzimidazole phosphoribosyltransferase (EC 2.4.2.21). Genes: cobT (Fnod_1365, A7HMS9)
  5,6-dimethylbenzimidazole + nicotinate beta-D-ribonucleotide = alpha-ribazole 5'-phosphate + nicotinate + H(+) [RHEA:11196]
